# Glycerophospholipid metabolism - Pseudoliparis swirei (Mariana hadal snailfish)
KEGG pathway pswi00564
Organism: Pseudoliparis swirei (Mariana hadal snailfish) (Eukaryotes > Animals > Fishes > other Teleostei)
The steps and any description are KEGG's general ones. This genome's genes are matched to them by orthology.
Class: Metabolism > Lipid metabolism

## Phosphatidylcholine (PC) biosynthesis, choline => PC (module M00090, complete in this genome)
1) Choline => Choline phosphate. ATP + Choline <=> ADP + Choline phosphate (R01021, EC 2.7.1.32). Catalysed by choline/ethanolamine kinase: chka (130194779), chkb (130195966).
2) Choline phosphate => CDP-choline. CTP + Choline phosphate <=> Diphosphate + CDP-choline (R01890, EC 2.7.7.15). Catalysed by choline-phosphate cytidylyltransferase: 130190918, 130197687, pcyt1ba (130205941).
3) CDP-choline => Phosphatidylcholine. CDP-choline + 1,2-Diacyl-sn-glycerol <=> CMP + Phosphatidylcholine (R01321, EC 2.7.8.2). Catalysed by diacylglycerol cholinephosphotransferase: chpt1 (130200308); choline/ethanolamine phosphotransferase: cept1b (130208298).

## Phosphatidylcholine (PC) biosynthesis, PE => PC (module M00091, complete in this genome)
1) Phosphatidylethanolamine => Phosphatidyl-N-methylethanolamine. S-Adenosyl-L-methionine + Phosphatidylethanolamine <=> S-Adenosyl-L-homocysteine + Phosphatidyl-N-methylethanolamine (R02056, EC 2.1.1.17). Catalysed by phosphatidylethanolamine/phosphatidyl-N-methylethanolamine N-methyltransferase: pemt (130203826).
2) Phosphatidyl-N-methylethanolamine => Phosphatidyl-N-dimethylethanolamine. S-Adenosyl-L-methionine + Phosphatidyl-N-methylethanolamine <=> S-Adenosyl-L-homocysteine + Phosphatidyl-N-dimethylethanolamine (R03424, EC 2.1.1.71). Catalysed by phosphatidylethanolamine/phosphatidyl-N-methylethanolamine N-methyltransferase: pemt.
3) Phosphatidyl-N-dimethylethanolamine => Phosphatidylcholine. S-Adenosyl-L-methionine + Phosphatidyl-N-dimethylethanolamine <=> S-Adenosyl-L-homocysteine + Phosphatidylcholine (R01320, EC 2.1.1.71). Catalysed by phosphatidylethanolamine/phosphatidyl-N-methylethanolamine N-methyltransferase: pemt.

## Phosphatidylethanolamine (PE) biosynthesis, ethanolamine => PE (module M00092, complete in this genome)
1) Ethanolamine => Ethanolamine phosphate. ATP + Ethanolamine <=> ADP + Ethanolamine phosphate (R01468, EC 2.7.1.82). Catalysed by ethanolamine kinase: 130195138, etnk1 (130200362), etnk2 (130208528); choline/ethanolamine kinase: chka, chkb.
2) Ethanolamine phosphate => CDP-ethanolamine. CTP + Ethanolamine phosphate <=> Diphosphate + CDP-ethanolamine (R02038, EC 2.7.7.14). Catalysed by ethanolamine-phosphate cytidylyltransferase: 130189236, pcyt2 (130189510).
3) CDP-ethanolamine => Phosphatidylethanolamine. CDP-ethanolamine + 1,2-Diacyl-sn-glycerol <=> CMP + Phosphatidylethanolamine (R02057, EC 2.7.8.1). Catalysed by choline/ethanolamine phosphotransferase: cept1b.

## Phosphatidylethanolamine (PE) biosynthesis, PA => PS => PE (module M00093, partly present)
1) Phosphatidate => CDP-diacylglycerol. CTP + Phosphatidate <=> Diphosphate + CDP-diacylglycerol (R01799, EC 2.7.7.41). Catalysed by phosphatidate cytidylyltransferase: cds2 (130196844), cds1 (130197304).
2) CDP-diacylglycerol => Phosphatidylserine. Reaction R01800. No gene is listed for this step.
3) Phosphatidylserine => Phosphatidylethanolamine. Phosphatidylserine <=> Phosphatidylethanolamine + CO2 (R02055, EC 4.1.1.65). Catalysed by phosphatidylserine decarboxylase: pisd (130205722).

## Further reactions
  Choline => Acetylcholine. Acetyl-CoA + Choline <=> CoA + Acetylcholine (R01023, EC 2.3.1.6). Catalysed by choline O-acetyltransferase: 130204101, 130207146.
  Acetylcholine => Choline. Acetylcholine + H2O <=> Choline + Acetate (R01026, EC 3.1.1.7). Catalysed by acetylcholinesterase: ache (130211947).
  Choline phosphate => Choline. Choline phosphate + H2O <=> Choline + Orthophosphate (R06871, EC 3.1.3.75). Catalysed by phosphoethanolamine/phosphocholine phosphatase: phospho1 (130188202), 130204040.
  Phosphatidylcholine => Phosphatidate. Phosphatidylcholine + H2O <=> Phosphatidate + Choline (R01310, EC 3.1.4.4). Catalysed by phospholipase D1/2: pld2 (130191964), pld1a (130201035), pld1b (130206061); phospholipase D3/4: 130201568, pld7 (130209343), pld3 (130211120).
  Phosphatidate => 1,2-Diacyl-sn-glycerol. Phosphatidate + H2O <=> 1,2-Diacyl-sn-glycerol + Orthophosphate (R02239, EC 3.1.3.4). Catalysed by phospholipid phosphatase: ppap2d (130188902), 130189482, plpp3 (130194486), 130196591, 130198038, plpp2a (130201194), plpp1a (130205369); phosphatidate phosphatase LPIN: lpin1a (130192842), lpin2 (130198632), lpin1b (130202432), 130206182, 130208337; diacylglycerol diphosphate phosphatase / phosphatidate phosphatase: plpp5 (130197004), plpp4 (130207266).
  1,2-Diacyl-sn-glycerol => Phosphatidate. ATP + 1,2-Diacyl-sn-glycerol <=> ADP + Phosphatidate (R02240, EC 2.7.1.107). Catalysed by diacylglycerol kinase (ATP): dgke (130190400), dgkzb (130195031), dgkaa (130199764), dgki (130200453), dgkh (130201305), dgkg (130203365), 130204220, dgkab (130208950), 130209797, dgkb (130212700).
  Phosphatidylcholine => 1-Acyl-sn-glycero-3-phosphocholine. Phosphatidylcholine + H2O <=> 1-Acyl-sn-glycero-3-phosphocholine + Fatty acid (R01315, EC 3.1.1.4). Catalysed by secretory phospholipase A2: pla2g10 (130188484), pla2g12a (130190418), 130190471, 130196107, pla2g1b (130196445), 130197398, 130204895, pla2g3 (130205070), 130205666, pla2g12b (130207424), proca1 (130210414); phospholipase B1, membrane-associated: 130201444, si:dkey-177p2.18 (130202261), 130203022; cytosolic phospholipase A2: 130188979, 130194399, pla2g4f.1 (130207552), 130207553, 130207554; calcium-independent phospholipase A2: pla2g6 (130189716); HRAS-like suppressor 3: 130201209, 130201210, 130201713, 130209209.
  1-Acyl-sn-glycero-3-phosphocholine => Phosphatidylcholine. Acyl-CoA + 1-Acyl-sn-glycero-3-phosphocholine <=> CoA + Phosphatidylcholine (R01318, EC 2.3.1.23). Catalysed by lysophosphatidylcholine acyltransferase / lyso-PAF acetyltransferase: lpcat2 (130193112), lpcat1 (130203644), 130212675; lysophospholipid acyltransferase: lpcat4 (130211561); lysophospholipid acyltransferase 5: lpcat3 (130213460).
  Phosphatidylcholine => 2-Acyl-sn-glycero-3-phosphocholine. Phosphatidylcholine + H2O <=> 2-Acyl-sn-glycero-3-phosphocholine + Fatty acid (R01316, EC 3.1.1.32). Catalysed by HRAS-like suppressor 3: 130201209, 130201210, 130201713, 130209209.
  Phosphatidylcholine => 1-Acyl-sn-glycero-3-phosphocholine. Phosphatidylcholine + Sterol <=> 1-Acyl-sn-glycero-3-phosphocholine + Steryl ester (R02114, EC 2.3.1.43). Catalysed by lecithin-cholesterol acyltransferase: lcat (130195937).
  1-Acyl-sn-glycero-3-phosphocholine => sn-Glycero-3-phosphocholine. 1-Acyl-sn-glycero-3-phosphocholine + H2O <=> sn-Glycero-3-phosphocholine + Fatty acid (R02746, EC 3.1.1.5). Catalysed by lysophospholipase I: lypla1 (130206146); lysophospholipase III: pla2g15 (130195938); phospholipase B1, membrane-associated: 130201444, si:dkey-177p2.18, 130203022; lysophospholipid hydrolase: pnpla6 (130189790), 130197353, pnpla7a (130205265).
  sn-Glycero-3-phosphocholine => sn-Glycerol 3-phosphate + Choline. sn-Glycero-3-phosphocholine + H2O <=> Choline + sn-Glycerol 3-phosphate (R01030, EC 3.1.4.2). Catalysed by glycerophosphocholine phosphodiesterase GPCPD1: gpcpd1 (130202487).
  sn-Glycerol 3-phosphate <=> Glycerone phosphate. sn-Glycerol 3-phosphate + NAD+ <=> Glycerone phosphate + NADH + H+ (R00842, EC 1.1.1.8). Catalysed by glycerol-3-phosphate dehydrogenase (NAD+): 130200162, 130204474, 130209078.
  Glycerone phosphate => Acylglycerone phosphate. Acyl-CoA + Glycerone phosphate <=> CoA + Acylglycerone phosphate (R01013, EC 2.3.1.42). Catalysed by glyceronephosphate O-acyltransferase: gnpat2 (130202433), gnpat (130202944).
  1-Acyl-sn-glycerol 3-phosphate => Phosphatidate. Phosphatidate + CoA <=> 1-Acyl-sn-glycerol 3-phosphate + Acyl-CoA (R02241, EC 2.3.1.51). Catalysed by lysophosphatidate acyltransferase: agpat2 (130205270); lysocardiolipin and lysophospholipid acyltransferase: lclat1 (130201789); lysophospholipid acyltransferase 1/2: mboat2a (130201931), mboat1 (130213512); lysophosphatidic acid acyltransferase / lysophosphatidylinositol acyltransferase: agpat3 (130204106); lysophosphatidiate acyltransferase: agpat5 (130207378).
  sn-Glycerol 3-phosphate <=> Glycerone phosphate. sn-Glycerol 3-phosphate + FAD <=> Glycerone phosphate + FADH2 (R00848, EC 1.1.5.3). Catalysed by glycerol-3-phosphate dehydrogenase: gpd2 (130204569).
  sn-Glycerol 3-phosphate => 1-Acyl-sn-glycerol 3-phosphate. sn-Glycerol 3-phosphate + Acyl-CoA <=> 1-Acyl-sn-glycerol 3-phosphate + CoA (R00851, EC 2.3.1.15). Catalysed by glycerol-3-phosphate O-acyltransferase 1/2: gpat2 (130197183), gpam (130203465); glycerol-3-phosphate O-acyltransferase 3/4: 130196287, agpat9l (130196378), gpat4 (130205691).
  CDP-glycerol => sn-Glycerol 3-phosphate. CDP-glycerol + H2O <=> CMP + sn-Glycerol 3-phosphate (R00855, EC 3.6.1.16). Catalysed by manganese-dependent ADP-ribose/CDP-alcohol diphosphatase: adprm (130203214).
  Phosphatidylcholine => Phosphatidylserine. Phosphatidylcholine + L-Serine <=> Phosphatidylserine + Choline (R07377). Catalysed by phosphatidylserine synthase 1: ptdss1b (130191862), ptdss1a (130213287).
  Phosphatidylserine => 2-Acyl-sn-glycero-3-phosphoserine. Phosphatidylserine + H2O <=> 2-Acyl-sn-glycero-3-phosphoserine + Fatty acid (R04034, EC 3.1.1.111, 3.1.1.32). Catalysed by phosphatidylserine sn-1 acylhydrolase: pla1a (130208626); HRAS-like suppressor 3: 130201209, 130201210, 130201713, 130209209.
  2-Acyl-sn-glycero-3-phosphocholine => sn-Glycero-3-phosphocholine. 2-Acyl-sn-glycero-3-phosphocholine + H2O <=> sn-Glycero-3-phosphocholine + Fatty acid (R02747, EC 3.1.1.5). Catalysed by lysophospholipase II: lypla2 (130194523); phospholipase B1, membrane-associated: 130201444, si:dkey-177p2.18, 130203022; lysophospholipid hydrolase: pnpla6, 130197353, pnpla7a.
  Phosphatidylethanolamine => Phosphatidate. Phosphatidylethanolamine + H2O <=> Ethanolamine + Phosphatidate (R02051, EC 3.1.4.4). Catalysed by phospholipase D1/2: pld2, pld1a, pld1b; phospholipase D3/4: 130201568, pld7, pld3.
  Phosphatidylethanolamine => Ethanolamine phosphate + 1,2-Diacyl-sn-glycerol. Phosphatidylethanolamine + H2O <=> 1,2-Diacyl-sn-glycerol + Ethanolamine phosphate (R02052, EC 3.1.4.62). Catalysed by sphingomyelin synthase / ceramide phosphoethanolamine synthase / phosphatidylethanolamine phospholipase C: sgms2a (130190335), sgms1a (130207307); ceramide phosphoethanolamine synthase / phosphatidylethanolamine phospholipase C: 130203438, 130207442.
  Ethanolamine phosphate => Acetaldehyde. Ethanolamine phosphate + H2O <=> Acetaldehyde + Ammonia + Orthophosphate (R00748, EC 4.2.3.2). Catalysed by ethanolamine-phosphate phospho-lyase: etnppl (130211898).
  Ethanolamine phosphate => N-Methylethanolamine phosphate. S-Adenosyl-L-methionine + Ethanolamine phosphate <=> S-Adenosyl-L-homocysteine + N-Methylethanolamine phosphate (R02037, EC 2.1.1.103). Catalysed by phosphoethanolamine N-methyltransferase: pmt (130209475).
  N-Methylethanolamine phosphate => Phosphodimethylethanolamine. S-Adenosyl-L-methionine + N-Methylethanolamine phosphate <=> S-Adenosyl-L-homocysteine + Phosphodimethylethanolamine (R06868, EC 2.1.1.103). Catalysed by phosphoethanolamine N-methyltransferase: pmt.
  Phosphodimethylethanolamine => Choline phosphate. S-Adenosyl-L-methionine + Phosphodimethylethanolamine <=> S-Adenosyl-L-homocysteine + Choline phosphate (R06869, EC 2.1.1.103). Catalysed by phosphoethanolamine N-methyltransferase: pmt.
  Ethanolamine phosphate => Ethanolamine. Ethanolamine phosphate + H2O <=> Ethanolamine + Orthophosphate (R06870, EC 3.1.3.75). Catalysed by phosphoethanolamine/phosphocholine phosphatase: phospho1, 130204040.
  Phosphatidylethanolamine => 1-Acyl-sn-glycero-3-phosphoethanolamine. Phosphatidylethanolamine + H2O <=> 1-Acyl-sn-glycero-3-phosphoethanolamine + Fatty acid (R02053, EC 3.1.1.4). Catalysed by secretory phospholipase A2: pla2g10, pla2g12a, 130190471, 130196107, pla2g1b, 130197398, 130204895, pla2g3, 130205666, pla2g12b, proca1; phospholipase B1, membrane-associated: 130201444, si:dkey-177p2.18, 130203022; cytosolic phospholipase A2: 130188979, 130194399, pla2g4f.1, 130207553, 130207554; calcium-independent phospholipase A2: pla2g6; HRAS-like suppressor 3: 130201209, 130201210, 130201713, 130209209.
  1-Acyl-sn-glycero-3-phosphoethanolamine => sn-Glycero-3-phosphoethanolamine. 1-Acyl-sn-glycero-3-phosphoethanolamine + H2O <=> Fatty acid + sn-Glycero-3-phosphoethanolamine (R03416, EC 3.1.1.5). Catalysed by lysophospholipase I: lypla1; phospholipase B1, membrane-associated: 130201444, si:dkey-177p2.18, 130203022; lysophospholipid hydrolase: pnpla6, 130197353, pnpla7a.
  sn-Glycero-3-phosphoethanolamine => Ethanolamine + sn-Glycerol 3-phosphate. sn-Glycero-3-phosphoethanolamine + H2O <=> Ethanolamine + sn-Glycerol 3-phosphate (R01470, EC 3.1.4.2). Catalysed by glycerophosphocholine phosphodiesterase GPCPD1: gpcpd1.
  1-Acyl-sn-glycero-3-phosphoethanolamine => Phosphatidylethanolamine. Phosphatidylethanolamine + CoA <=> 1-Acyl-sn-glycero-3-phosphoethanolamine + Acyl-CoA (R04480, EC 2.3.1.23). Catalysed by lysophospholipid acyltransferase: lpcat4; lysophospholipid acyltransferase 5: lpcat3; lysophospholipid acyltransferase 1/2: mboat2a, mboat1.
  Phosphatidylethanolamine => 2-Acyl-sn-glycero-3-phosphoethanolamine. Phosphatidylethanolamine + H2O <=> 2-Acyl-sn-glycero-3-phosphoethanolamine + Fatty acid (R02054, EC 3.1.1.32). Catalysed by HRAS-like suppressor 3: 130201209, 130201210, 130201713, 130209209.
  2-Acyl-sn-glycero-3-phosphoethanolamine => sn-Glycero-3-phosphoethanolamine. 2-Acyl-sn-glycero-3-phosphoethanolamine + H2O <=> Fatty acid + sn-Glycero-3-phosphoethanolamine (R03417, EC 3.1.1.5). Catalysed by lysophospholipase II: lypla2; phospholipase B1, membrane-associated: 130201444, si:dkey-177p2.18, 130203022; lysophospholipid hydrolase: pnpla6, 130197353, pnpla7a.
  Phosphatidylethanolamine => Phosphatidylserine. Phosphatidylethanolamine + L-Serine <=> Phosphatidylserine + Ethanolamine (R07376, EC 2.7.8.29). Catalysed by phosphatidylserine synthase 2: ptdss2 (130195073).
  CDP-diacylglycerol => Phosphatidylglycerophosphate. CDP-diacylglycerol + sn-Glycerol 3-phosphate <=> CMP + Phosphatidylglycerophosphate (R01801, EC 2.7.8.5). Catalysed by CDP-diacylglycerol---glycerol-3-phosphate 3-phosphatidyltransferase: 130203368.
  CDP-diacylglycerol + Phosphatidylglycerol => Cardiolipin. Phosphatidylglycerol + CDP-diacylglycerol <=> Cardiolipin + CMP (R02030, EC 2.7.8.41). Catalysed by cardiolipin synthase (CMP-forming): crls1 (130207062).
  Monolysocardiolipin => Cardiolipin. Acyl-CoA + Monolysocardiolipin <=> CoA + Cardiolipin (R09037, EC 2.3.1.-). Catalysed by monolysocardiolipin acyltransferase: tafazzin (130191122); lysocardiolipin and lysophospholipid acyltransferase: lclat1.
  CDP-diacylglycerol => 1-Phosphatidyl-D-myo-inositol. CDP-diacylglycerol + myo-Inositol <=> CMP + 1-Phosphatidyl-D-myo-inositol (R01802, EC 2.7.8.11). Catalysed by CDP-diacylglycerol--inositol 3-phosphatidyltransferase: 130188660, cdipt (130188666).
  1-Acylglycerophosphoinositol => 1-Phosphatidyl-D-myo-inositol. Acyl-CoA + 1-Acylglycerophosphoinositol <=> CoA + 1-Phosphatidyl-D-myo-inositol (R09034, EC 2.3.1.-). Catalysed by lysocardiolipin and lysophospholipid acyltransferase: lclat1; lysophospholipid acyltransferase 7: mboat7 (130213397); lysophosphatidic acid acyltransferase / lysophosphatidylinositol acyltransferase: agpat3.
  1-Acyl-sn-glycero-3-phosphoserine => Phosphatidylserine. Acyl-CoA + 1-Acyl-sn-glycero-3-phosphoserine <=> CoA + Phosphatidylserine (R09035, EC 2.3.1.-). Catalysed by lysophospholipid acyltransferase: lpcat4; lysophospholipid acyltransferase 5: lpcat3; lysophospholipid acyltransferase 1/2: mboat2a, mboat1.
  1-Acyl-sn-glycero-3-phosphoglycerol => Phosphatidylglycerol. Acyl-CoA + 1-Acyl-sn-glycero-3-phosphoglycerol <=> CoA + Phosphatidylglycerol (R09036, EC 2.3.1.-). Catalysed by lysophosphatidylcholine acyltransferase / lyso-PAF acetyltransferase: lpcat2, lpcat1, 130212675; lysophospholipid acyltransferase: lpcat4; lysocardiolipin and lysophospholipid acyltransferase: lclat1; lysophosphatidylglycerol acyltransferase 1: lpgat1 (130202386).

## Compounds on the reference map, across all species
Acyl-CoA; L-Serine; Acetaldehyde; sn-Glycerol 3-phosphate; Glycerone phosphate; Choline; Phosphatidylcholine; Ethanolamine; CDP-diacylglycerol; CDP-choline; Phosphatidylglycerol; Ethanolamine phosphate; Phosphatidylethanolamine; Phosphatidate; CDP-glycerol; CDP-ethanolamine; Choline phosphate; sn-Glycerol 1-phosphate; 1,2-Diacyl-sn-glycerol; sn-Glycero-3-phosphocholine; 1-Acyl-sn-glycerol 3-phosphate; 1-Phosphatidyl-D-myo-inositol; N-Methylethanolamine phosphate; sn-Glycero-3-phosphoethanolamine; Phosphatidyl-N-methylethanolamine; Acetylcholine; Phosphatidylserine; Acylglycerone phosphate; 1-Acylglycerophosphoinositol; L-Serine-phosphoethanolamine; Phosphatidylglycerophosphate; 2-Acyl-sn-glycerol 3-phosphate; 1-Acyl-sn-glycero-3-phosphocholine; 2-Acyl-sn-glycero-3-phosphocholine; Phosphatidyl-N-dimethylethanolamine; 1-Acyl-sn-glycero-3-phosphoethanolamine; 3-(O-Geranylgeranyl)-sn-glycerol 1-phosphate; 2,3-Bis-(O-geranylgeranyl)-sn-glycerol 1-phosphate; 2-Acyl-sn-glycero-3-phosphoethanolamine; 2-Acyl-sn-glycero-3-phosphoserine; Aminoacyl-phosphatidylglycerol; Cardiolipin; Triethanolamine; Diethanolamine; Phosphodimethylethanolamine; CDP-2,3-bis-(O-geranylgeranyl)-sn-glycerol; 1-Acyl-sn-glycero-3-phosphoserine; 1-Acyl-sn-glycero-3-phosphoglycerol; Monolysocardiolipin; Diacylglycerylhomoserine; Diacylglyceryl-N,N,N-trimethylhomoserine; 2,3-Bis-(O-geranylgeranyl)-sn-glycero-1-phospho-L-serine; 2,3-Bis-(O-phytanyl)-sn-glycerol 1-phosphate; Heptaprenylglyceryl phosphate; Heptaprenylglycerol; Diacetylheptaprenylglycerol

## Modules complete in this genome
  Phosphatidylcholine (PC) biosynthesis, choline => PC (M00090)
  Phosphatidylcholine (PC) biosynthesis, PE => PC (M00091)
  Phosphatidylethanolamine (PE) biosynthesis, ethanolamine => PE (M00092)

## Related pathways
  Glycolysis / Gluconeogenesis; Glycine, serine and threonine metabolism; Glycerolipid metabolism; Inositol phosphate metabolism; Glycosylphosphatidylinositol (GPI)-anchor biosynthesis; Ether lipid metabolism; Pyruvate metabolism
